Prostaglandin biosynthesis in Colobus angolensis palliatus

Class: Lipid metabolism. Proteins placed by automatic annotation (unreviewed entries).

Member: prostaglandin-E synthase (EC 5.3.99.3). Genes: ENSCANG00000011418.1 (A0A2K5HFJ7), ENSCANG00000027610.1 (A0A2K5HVN2), ENSCANG00000040172.1 (A0A2K5JW13)
  prostaglandin H2 = prostaglandin E2 [RHEA:12893]
Member: prostaglandin-endoperoxide synthase (EC 1.14.99.1). Genes: ENSCANG00000033004.1 (A0A2K5IR24)
  (5Z,8Z,11Z,14Z)-eicosatetraenoate + AH2 + 2 O2 = prostaglandin H2 + A + H2O [RHEA:23728]
  (9Z,12Z)-octadecadienoate + AH2 + O2 = (9R)-hydroxy-(10E,12Z)-octadecadienoate + A + H2O [RHEA:75447]
  (9Z,12Z)-octadecadienoate + AH2 + O2 = (9S)-hydroxy-(10E,12Z)-octadecadienoate + A + H2O [RHEA:75459]
  (9Z,12Z)-octadecadienoate + AH2 + O2 = (13S)-hydroxy-(9Z,11E)-octadecadienoate + A + H2O [RHEA:75451]
  (9Z,12Z)-octadecadienoate + AH2 + O2 = (13R)-hydroxy-(9Z,11E)-octadecadienoate + A + H2O [RHEA:75455]
  (5Z,8Z,11Z,14Z)-eicosatetraenoate + 2 O2 = prostaglandin G2 [RHEA:42596]
  prostaglandin G2 + AH2 = prostaglandin H2 + A + H2O [RHEA:42600]
  (5S)-hydroxy-(6E,8Z,11Z,14Z)-eicosatetraenoate + AH2 + O2 = (5S,15R)-dihydroxy-(6E,8Z,11Z,13E)-eicosatetraenoate + A + H2O [RHEA:48812]
  (5Z,8Z,11Z,14Z)-eicosatetraenoate + AH2 + O2 = (11R)-hydroxy-(5Z,8Z,12E,14Z)-eicosatetraenoate + A + H2O [RHEA:50852]
  (9Z,12Z)-octadecadienoate + AH2 + O2 = 9-hydroxy-(10E,12Z)-octadecadienoate + A + H2O [RHEA:50864]
  (5Z,8Z,11Z,14Z,17Z)-eicosapentaenoate + AH2 + O2 = (15R)-hydroxy-(5Z,8Z,11Z,13E,17Z)-eicosapentaenoate + A + H2O [RHEA:48840]
  prostaglandin G1 + AH2 = prostaglandin H1 + A + H2O [RHEA:50432]
  prostaglandin G3 + AH2 = prostaglandin H3 + A + H2O [RHEA:50448]
  2-(5Z,8Z,11Z,14Z)-eicosatetraenoyl-sn-glycero-3-phosphocholine + AH2 + O2 = 2-[(15S)-hydroxy-(5Z,8Z,11Z,13E)-eicosatetraenoyl]-sn-glycero-3-phosphocholine + A + H2O [RHEA:53684]
  (5S)-hydroxy-(6E,8Z,11Z,14Z)-eicosatetraenoate + AH2 + O2 = (5S,15S)-dihydroxy-(6E,8Z,11Z,13E)-eicosatetraenoate + A + H2O [RHEA:48808]
  (5Z,8Z,11Z,14Z)-eicosatetraenoate + AH2 + O2 = (15R)-hydroxy-(5Z,8Z,11Z,13E)-eicosatetraenoate + A + H2O [RHEA:50856]
  (4Z,7Z,10Z,13Z,16Z,19Z)-docosahexaenoate + AH2 + O2 = 17R-hydroxy-(4Z,7Z,10Z,13Z,15E,19Z)-docosahexaenoate + A + H2O [RHEA:48816]
  (5S)-hydroxy-(6E,8Z,11Z,14Z)-eicosatetraenoate + AH2 + O2 = (5S,11R)-dihydroxy-(6E,8Z,12E,14Z)-eicosatetraenoate + A + H2O [RHEA:48804]
  (5Z,8Z,11Z,14Z,17Z)-eicosapentaenoate + AH2 + O2 = (15S)-hydroxy-(5Z,8Z,11Z,13E,17Z)-eicosapentaenoate + A + H2O [RHEA:50196]
  (5Z,8Z,11Z,14Z,17Z)-eicosapentaenoate + AH2 + O2 = (18R)-hydroxy-(5Z,8Z,11Z,14Z,16E)-eicosapentaenoate + A + H2O [RHEA:48836]
  (7Z,10Z,13Z,16Z,19Z)-docosapentaenoate + AH2 + O2 = 13R-hydroxy-(7Z,10Z,14E,16Z,19Z)-docosapentaenoate + A + H2O [RHEA:48852]
  2-(prostaglandin G2)-sn-glycero-3-phosphoethanolamine + AH2 = 2-(prostaglandin H2)-sn-glycero-3-phosphoethanolamine + A + H2O [RHEA:54208]
  2-(prostaglandin G2)-sn-glycero-3-phosphocholine + AH2 = 2-(prostaglandin H2)-sn-glycero-3-phosphocholine + A + H2O [RHEA:54216]
  2-(5Z,8Z,11Z,14Z)-eicosatetraenoyl-sn-glycero-3-phosphocholine + AH2 + O2 = 2-[(15R)-hydroxy-(5Z,8Z,11Z,13E)-eicosatetraenoyl]-sn-glycero-3-phosphocholine + A + H2O [RHEA:53680]
  (5Z,8Z,11Z,14Z,17Z)-eicosapentaenoate + AH2 + O2 = (18S)-hydroxy-(5Z,8Z,11Z,14Z,16E)-eicosapentaenoate + A + H2O [RHEA:50200]
  (15S)-hydroperoxy-(5Z,8Z,11Z,13E)-eicosatetraenoate + AH2 = (15S)-hydroxy-(5Z,8Z,11Z,13E)-eicosatetraenoate + A + H2O [RHEA:48856]
  2-(5Z,8Z,11Z,14Z)-eicosatetraenoyl-sn-glycero-3-phosphocholine + AH2 + O2 = 2-[(11R)-hydroxy-(5Z,8Z,12E,14Z)-eicosatetraenoyl]-sn-glycero-3-phosphocholine + A + H2O [RHEA:53676]
  2-(5Z,8Z,11Z,14Z-eicosatetraenoyl)-glycerol + 2 O2 = 2-glyceryl-prostaglandin G2 [RHEA:45288]
  2-(5Z,8Z,11Z,14Z)-eicosatetraenoyl-sn-glycero-3-phosphocholine + 2 O2 = 2-(prostaglandin G2)-sn-glycero-3-phosphocholine [RHEA:54212]
  2-glyceryl-prostaglandin G2 + AH2 = 2-glyceryl-prostaglandin H2 + A + H2O [RHEA:45292]
  (5Z,8Z,11Z,14Z)-eicosatetraenoate + O2 = (15R)-hydroperoxy-(5Z,8Z,11Z,13E)-eicosatetraenoate [RHEA:42284]
  (5Z,8Z,11Z,14Z,17Z)-eicosapentaenoate + 2 O2 = prostaglandin G3 [RHEA:50444]
  (5Z,8Z,11Z,14Z,17Z)-eicosapentaenoate + AH2 + O2 = (11R)-hydroxy-(5Z,8Z,12E,14Z,17Z)-eicosapentaenoate + A + H2O [RHEA:50848]
  2-(5Z,8Z,11Z,14Z)-eicosatetraenoyl-sn-glycero-3-phosphoethanolamine + 2 O2 = 2-(prostaglandin G2)-sn-glycero-3-phosphoethanolamine [RHEA:54204]
  (8Z,11Z,14Z)-eicosatrienoate + 2 O2 = prostaglandin G1 [RHEA:50424]
  (5Z,8Z,11Z,14Z)-eicosatetraenoate + O2 = 11R-hydroperoxy-(5Z,8Z,12E,14Z)-eicosatetraenoate [RHEA:42280]
  (9Z,12Z)-octadecadienoate + AH2 + O2 = 13-hydroxy-(9Z,11E)-octadecadienoate + A + H2O [RHEA:50860]
  (4Z,7Z,10Z,13Z,16Z,19Z)-docosahexaenoate + AH2 + O2 = 13-hydroxy-(4Z,7Z,10Z,14E,16Z,19Z)-docosahexaenoate + A + H2O [RHEA:48820]
Member: prostaglandin-endoperoxide synthase (EC 1.14.99.1). Genes: ENSCANG00000033004.1 (A0A2K5IR17)
  (5Z,8Z,11Z,14Z)-eicosatetraenoate + AH2 + 2 O2 = prostaglandin H2 + A + H2O [RHEA:23728]
  (9Z,12Z)-octadecadienoate + AH2 + O2 = (9S)-hydroxy-(10E,12Z)-octadecadienoate + A + H2O [RHEA:75459]
  (9Z,12Z)-octadecadienoate + AH2 + O2 = (13S)-hydroxy-(9Z,11E)-octadecadienoate + A + H2O [RHEA:75451]
  (9Z,12Z)-octadecadienoate + AH2 + O2 = (13R)-hydroxy-(9Z,11E)-octadecadienoate + A + H2O [RHEA:75455]
  (9Z,12Z)-octadecadienoate + AH2 + O2 = (9R)-hydroxy-(10E,12Z)-octadecadienoate + A + H2O [RHEA:75447]
  prostaglandin G2 + AH2 = prostaglandin H2 + A + H2O [RHEA:42600]
  (5Z,8Z,11Z,14Z)-eicosatetraenoate + 2 O2 = prostaglandin G2 [RHEA:42596]
  2-(5Z,8Z,11Z,14Z)-eicosatetraenoyl-sn-glycero-3-phosphocholine + 2 O2 = 2-(prostaglandin G2)-sn-glycero-3-phosphocholine [RHEA:54212]
  (5Z,8Z,11Z,14Z,17Z)-eicosapentaenoate + AH2 + O2 = (15R)-hydroxy-(5Z,8Z,11Z,13E,17Z)-eicosapentaenoate + A + H2O [RHEA:48840]
  prostaglandin G1 + AH2 = prostaglandin H1 + A + H2O [RHEA:50432]
  (8Z,11Z,14Z)-eicosatrienoate + 2 O2 = prostaglandin G1 [RHEA:50424]
  (15S)-hydroperoxy-(5Z,8Z,11Z,13E)-eicosatetraenoate + AH2 = (15S)-hydroxy-(5Z,8Z,11Z,13E)-eicosatetraenoate + A + H2O [RHEA:48856]
  2-(5Z,8Z,11Z,14Z-eicosatetraenoyl)-glycerol + 2 O2 = 2-glyceryl-prostaglandin G2 [RHEA:45288]
  (5Z,8Z,11Z,14Z,17Z)-eicosapentaenoate + AH2 + O2 = (18R)-hydroxy-(5Z,8Z,11Z,14Z,16E)-eicosapentaenoate + A + H2O [RHEA:48836]
  (7Z,10Z,13Z,16Z,19Z)-docosapentaenoate + AH2 + O2 = 13R-hydroxy-(7Z,10Z,14E,16Z,19Z)-docosapentaenoate + A + H2O [RHEA:48852]
  2-(5Z,8Z,11Z,14Z)-eicosatetraenoyl-sn-glycero-3-phosphocholine + AH2 + O2 = 2-[(15R)-hydroxy-(5Z,8Z,11Z,13E)-eicosatetraenoyl]-sn-glycero-3-phosphocholine + A + H2O [RHEA:53680]
  2-(5Z,8Z,11Z,14Z)-eicosatetraenoyl-sn-glycero-3-phosphocholine + AH2 + O2 = 2-[(11R)-hydroxy-(5Z,8Z,12E,14Z)-eicosatetraenoyl]-sn-glycero-3-phosphocholine + A + H2O [RHEA:53676]
  (5S)-hydroxy-(6E,8Z,11Z,14Z)-eicosatetraenoate + AH2 + O2 = (5S,11R)-dihydroxy-(6E,8Z,12E,14Z)-eicosatetraenoate + A + H2O [RHEA:48804]
  (5Z,8Z,11Z,14Z,17Z)-eicosapentaenoate + AH2 + O2 = (15S)-hydroxy-(5Z,8Z,11Z,13E,17Z)-eicosapentaenoate + A + H2O [RHEA:50196]
  (5Z,8Z,11Z,14Z)-eicosatetraenoate + AH2 + O2 = (15R)-hydroxy-(5Z,8Z,11Z,13E)-eicosatetraenoate + A + H2O [RHEA:50856]
  (9Z,12Z)-octadecadienoate + AH2 + O2 = 9-hydroxy-(10E,12Z)-octadecadienoate + A + H2O [RHEA:50864]
  (5S)-hydroxy-(6E,8Z,11Z,14Z)-eicosatetraenoate + AH2 + O2 = (5S,15R)-dihydroxy-(6E,8Z,11Z,13E)-eicosatetraenoate + A + H2O [RHEA:48812]
  (5Z,8Z,11Z,14Z)-eicosatetraenoate + AH2 + O2 = (11R)-hydroxy-(5Z,8Z,12E,14Z)-eicosatetraenoate + A + H2O [RHEA:50852]
  (5Z,8Z,11Z,14Z)-eicosatetraenoate + O2 = 11R-hydroperoxy-(5Z,8Z,12E,14Z)-eicosatetraenoate [RHEA:42280]
  2-glyceryl-prostaglandin G2 + AH2 = 2-glyceryl-prostaglandin H2 + A + H2O [RHEA:45292]
  2-(prostaglandin G2)-sn-glycero-3-phosphoethanolamine + AH2 = 2-(prostaglandin H2)-sn-glycero-3-phosphoethanolamine + A + H2O [RHEA:54208]
  2-(prostaglandin G2)-sn-glycero-3-phosphocholine + AH2 = 2-(prostaglandin H2)-sn-glycero-3-phosphocholine + A + H2O [RHEA:54216]
  prostaglandin G3 + AH2 = prostaglandin H3 + A + H2O [RHEA:50448]
  2-(5Z,8Z,11Z,14Z)-eicosatetraenoyl-sn-glycero-3-phosphocholine + AH2 + O2 = 2-[(15S)-hydroxy-(5Z,8Z,11Z,13E)-eicosatetraenoyl]-sn-glycero-3-phosphocholine + A + H2O [RHEA:53684]
  (5S)-hydroxy-(6E,8Z,11Z,14Z)-eicosatetraenoate + AH2 + O2 = (5S,15S)-dihydroxy-(6E,8Z,11Z,13E)-eicosatetraenoate + A + H2O [RHEA:48808]
  (4Z,7Z,10Z,13Z,16Z,19Z)-docosahexaenoate + AH2 + O2 = 17R-hydroxy-(4Z,7Z,10Z,13Z,15E,19Z)-docosahexaenoate + A + H2O [RHEA:48816]
  (5Z,8Z,11Z,14Z,17Z)-eicosapentaenoate + AH2 + O2 = (11R)-hydroxy-(5Z,8Z,12E,14Z,17Z)-eicosapentaenoate + A + H2O [RHEA:50848]
  2-(5Z,8Z,11Z,14Z)-eicosatetraenoyl-sn-glycero-3-phosphoethanolamine + 2 O2 = 2-(prostaglandin G2)-sn-glycero-3-phosphoethanolamine [RHEA:54204]
  (5Z,8Z,11Z,14Z,17Z)-eicosapentaenoate + AH2 + O2 = (18S)-hydroxy-(5Z,8Z,11Z,14Z,16E)-eicosapentaenoate + A + H2O [RHEA:50200]
  (9Z,12Z)-octadecadienoate + AH2 + O2 = 13-hydroxy-(9Z,11E)-octadecadienoate + A + H2O [RHEA:50860]
  (4Z,7Z,10Z,13Z,16Z,19Z)-docosahexaenoate + AH2 + O2 = 13-hydroxy-(4Z,7Z,10Z,14E,16Z,19Z)-docosahexaenoate + A + H2O [RHEA:48820]
  (5Z,8Z,11Z,14Z)-eicosatetraenoate + O2 = (15R)-hydroperoxy-(5Z,8Z,11Z,13E)-eicosatetraenoate [RHEA:42284]
  (5Z,8Z,11Z,14Z,17Z)-eicosapentaenoate + 2 O2 = prostaglandin G3 [RHEA:50444]
Member: prostaglandin-endoperoxide synthase (EC 1.14.99.1). Genes: ENSCANG00000030117.1 (A0A2K5IA71)
  (9Z,12Z)-octadecadienoate + AH2 + O2 = (9R)-hydroxy-(10E,12Z)-octadecadienoate + A + H2O [RHEA:75447]
  (9Z,12Z)-octadecadienoate + AH2 + O2 = (9S)-hydroxy-(10E,12Z)-octadecadienoate + A + H2O [RHEA:75459]
  (5Z,8Z,11Z,14Z)-eicosatetraenoate + AH2 + 2 O2 = prostaglandin H2 + A + H2O [RHEA:23728]
  (9Z,12Z)-octadecadienoate + AH2 + O2 = (13S)-hydroxy-(9Z,11E)-octadecadienoate + A + H2O [RHEA:75451]
  (9Z,12Z)-octadecadienoate + AH2 + O2 = (13R)-hydroxy-(9Z,11E)-octadecadienoate + A + H2O [RHEA:75455]
  (5Z,8Z,11Z,14Z)-eicosatetraenoate + 2 O2 = prostaglandin G2 [RHEA:42596]
  prostaglandin G2 + AH2 = prostaglandin H2 + A + H2O [RHEA:42600]
Member: prostaglandin-endoperoxide synthase (EC 1.14.99.1). Genes: ENSCANG00000030117.1 (A0A2K5I9X8)
  (9Z,12Z)-octadecadienoate + AH2 + O2 = (9R)-hydroxy-(10E,12Z)-octadecadienoate + A + H2O [RHEA:75447]
  (9Z,12Z)-octadecadienoate + AH2 + O2 = (9S)-hydroxy-(10E,12Z)-octadecadienoate + A + H2O [RHEA:75459]
  (9Z,12Z)-octadecadienoate + AH2 + O2 = (13S)-hydroxy-(9Z,11E)-octadecadienoate + A + H2O [RHEA:75451]
  (9Z,12Z)-octadecadienoate + AH2 + O2 = (13R)-hydroxy-(9Z,11E)-octadecadienoate + A + H2O [RHEA:75455]
  (5Z,8Z,11Z,14Z)-eicosatetraenoate + AH2 + 2 O2 = prostaglandin H2 + A + H2O [RHEA:23728]
  (5Z,8Z,11Z,14Z)-eicosatetraenoate + 2 O2 = prostaglandin G2 [RHEA:42596]
  prostaglandin G2 + AH2 = prostaglandin H2 + A + H2O [RHEA:42600]
Member: prostaglandin-endoperoxide synthase (EC 1.14.99.1). Genes: ENSCANG00000030117.1 (A0A2K5I9X6)
  (9Z,12Z)-octadecadienoate + AH2 + O2 = (9R)-hydroxy-(10E,12Z)-octadecadienoate + A + H2O [RHEA:75447]
  (9Z,12Z)-octadecadienoate + AH2 + O2 = (9S)-hydroxy-(10E,12Z)-octadecadienoate + A + H2O [RHEA:75459]
  (9Z,12Z)-octadecadienoate + AH2 + O2 = (13S)-hydroxy-(9Z,11E)-octadecadienoate + A + H2O [RHEA:75451]
  (9Z,12Z)-octadecadienoate + AH2 + O2 = (13R)-hydroxy-(9Z,11E)-octadecadienoate + A + H2O [RHEA:75455]
  (5Z,8Z,11Z,14Z)-eicosatetraenoate + AH2 + 2 O2 = prostaglandin H2 + A + H2O [RHEA:23728]
  prostaglandin G2 + AH2 = prostaglandin H2 + A + H2O [RHEA:42600]
  (5Z,8Z,11Z,14Z)-eicosatetraenoate + 2 O2 = prostaglandin G2 [RHEA:42596]
Member: prostaglandin-endoperoxide synthase (EC 1.14.99.1). Genes: ENSCANG00000030117.1 (A0A2K5IA61)
  (9Z,12Z)-octadecadienoate + AH2 + O2 = (9S)-hydroxy-(10E,12Z)-octadecadienoate + A + H2O [RHEA:75459]
  (9Z,12Z)-octadecadienoate + AH2 + O2 = (13S)-hydroxy-(9Z,11E)-octadecadienoate + A + H2O [RHEA:75451]
  (9Z,12Z)-octadecadienoate + AH2 + O2 = (13R)-hydroxy-(9Z,11E)-octadecadienoate + A + H2O [RHEA:75455]
  (5Z,8Z,11Z,14Z)-eicosatetraenoate + AH2 + 2 O2 = prostaglandin H2 + A + H2O [RHEA:23728]
  (9Z,12Z)-octadecadienoate + AH2 + O2 = (9R)-hydroxy-(10E,12Z)-octadecadienoate + A + H2O [RHEA:75447]
  (5Z,8Z,11Z,14Z)-eicosatetraenoate + 2 O2 = prostaglandin G2 [RHEA:42596]
  prostaglandin G2 + AH2 = prostaglandin H2 + A + H2O [RHEA:42600]
